MapMan bin: Cellular respiration > oxidative phosphorylation > cytochrome c oxidase complex > accessory assembly components > metallochaperone component HCC/SCO1
Species: Brassica napus
Database: MapMan bin assignment (PLAZA 5.0)
Identifier: 2.4.5.2.9
Parent bin: Cellular respiration > oxidative phosphorylation > cytochrome c oxidase complex > accessory assembly components

Genes assigned to this bin (8):
A01p00620, A03p36260, A05p39890, A08p23400, C01p00760, C03p43900, C03p78230, C05p58930
